DUMP biosynthesis in Streptomyces roseus

Class: Pyrimidine metabolism. Proteins placed by automatic annotation (unreviewed entries).

Sub-pathway: dUMP from dCTP
Step 1 of 1: dCTP deaminase (dUMP-forming) (EC 3.5.4.30). Genes: dcd (ACS04_02970, A0A0J7APW2)
  dCTP + 2 H2O = dUMP + NH4(+) + diphosphate [RHEA:19205]

Sub-pathway: dUMP from dCTP (dUTP route)
Step 2 of 2: dUTP diphosphatase (EC 3.6.1.23). Genes: dut (ACS04_17790, A0A0J6XQD7)
  dUTP + H2O = dUMP + diphosphate + H(+) [RHEA:10248]
